Clusters of the STRING functional association network
Organism: Shewanella frigidimarina NCIMB 400
Each line gives the genes, then the name.

SFRI_RS03735, SFRI_RS06635, SFRI_RS06640, SFRI_RS15270, SFRI_RS15275, SFRI_RS15280, SFRI_RS15285, SFRI_RS15290, SFRI_RS15295, SFRI_RS15300, SFRI_RS15305, SFRI_RS15310, SFRI_RS15340, SFRI_RS15345, SFRI_RS15350 -> Mixed, incl. ATP-binding cassette (ABC) transporter complex, substrate-binding subunit-containing, and SnoaL-like domain
SFRI_RS03735, SFRI_RS15270, SFRI_RS15275, SFRI_RS15280, SFRI_RS15285, SFRI_RS15290, SFRI_RS15295, SFRI_RS15300, SFRI_RS15305, SFRI_RS15310 -> Mixed, incl. ATP-binding cassette (ABC) transporter complex, substrate-binding subunit-containing, and Fatty acid hydroxylase
SFRI_RS15290, SFRI_RS15295, SFRI_RS15300, SFRI_RS15305, SFRI_RS15310 -> ATP-binding cassette (ABC) transporter complex, substrate-binding subunit-containing, and Fatty acid hydroxylase
SFRI_RS07790, SFRI_RS07795, SFRI_RS07800, SFRI_RS07805, SFRI_RS07810, SFRI_RS07815 -> Curlin associated, and Pilus assembly
SFRI_RS06470, SFRI_RS12290, SFRI_RS12295, SFRI_RS12880, yaaA, SFRI_RS19820, SFRI_RS19825, SFRI_RS19830, yddG, rsmJ, rlmJ -> Mostly uncharacterized, incl. Gfo/Idh/MocA-like oxidoreductase, C-terminal, and rRNA (adenine-N6-)-methyltransferase activity
SFRI_RS12290, SFRI_RS12295, SFRI_RS12880, yaaA, SFRI_RS19820, SFRI_RS19825 -> Mixed, incl. Helix_turn_helix, arabinose operon control protein, and Response to starvation
SFRI_RS06470, SFRI_RS19830, yddG, rsmJ, rlmJ -> Mixed, incl. Gfo/Idh/MocA-like oxidoreductase, C-terminal, and rRNA (adenine-N6-)-methyltransferase activity
SFRI_RS01095, SFRI_RS01100, SFRI_RS01105, SFRI_RS01990, ilvY, SFRI_RS02570, SFRI_RS02815, SFRI_RS02835, SFRI_RS03895, SFRI_RS04025, SFRI_RS04050, SFRI_RS04105, SFRI_RS04110, SFRI_RS04115, SFRI_RS04210, SFRI_RS04265, SFRI_RS04690, SFRI_RS04705, Sfri_0918, SFRI_RS04725, SFRI_RS04730, punR, SFRI_RS06420, SFRI_RS07350, cysB, SFRI_RS08160, SFRI_RS08315, SFRI_RS09380, SFRI_RS09385, SFRI_RS09535, SFRI_RS10200, SFRI_RS10665, SFRI_RS11725, SFRI_RS11960, SFRI_RS12675, SFRI_RS12890, SFRI_RS12905, SFRI_RS13270, rlmM, SFRI_RS14390, SFRI_RS14395, SFRI_RS14400, SFRI_RS14405, SFRI_RS14825, oxyR, SFRI_RS16195, SFRI_RS16600, SFRI_RS16605, SFRI_RS17520, SFRI_RS17720, SFRI_RS18990, SFRI_RS19135, SFRI_RS20015, mtnC, SFRI_RS20880 -> LysR, substrate-binding, and Oxidoreductase activity, acting on single donors with incorporation of molecular oxygen
SFRI_RS01095, SFRI_RS01100, SFRI_RS01105, SFRI_RS01990, ilvY, SFRI_RS02570, SFRI_RS02815, SFRI_RS02835, SFRI_RS03895, SFRI_RS04025, SFRI_RS04050, SFRI_RS04105, SFRI_RS04110, SFRI_RS04115, SFRI_RS04210, SFRI_RS04265, SFRI_RS04690, SFRI_RS04705, Sfri_0918, SFRI_RS04725, SFRI_RS04730, punR, SFRI_RS06420, SFRI_RS07350, cysB, SFRI_RS08160, SFRI_RS08315, SFRI_RS09380, SFRI_RS09385, SFRI_RS09535, SFRI_RS10200, SFRI_RS10665, SFRI_RS11725, SFRI_RS11960, SFRI_RS12675, SFRI_RS12890, SFRI_RS12905, SFRI_RS13270, SFRI_RS14825, oxyR, SFRI_RS16195, SFRI_RS16600, SFRI_RS16605, SFRI_RS17520, SFRI_RS17720, SFRI_RS18990, SFRI_RS19135, SFRI_RS20015, mtnC, SFRI_RS20880 -> LysR, substrate-binding, and Oxidoreductase activity, acting on single donors with incorporation of molecular oxygen
SFRI_RS01990, ilvY, SFRI_RS02570, SFRI_RS02815, SFRI_RS02835, SFRI_RS03895, SFRI_RS04025, SFRI_RS04050, SFRI_RS04105, SFRI_RS04110, SFRI_RS04115, SFRI_RS04210, SFRI_RS04265, SFRI_RS04690, SFRI_RS04705, Sfri_0918, SFRI_RS04725, SFRI_RS04730, punR, SFRI_RS06420, SFRI_RS07350, cysB, SFRI_RS08160, SFRI_RS08315, SFRI_RS09385, SFRI_RS09535, SFRI_RS10200, SFRI_RS10665, SFRI_RS11725, SFRI_RS11960, SFRI_RS12675, SFRI_RS12890, SFRI_RS12905, SFRI_RS13270, SFRI_RS14825, oxyR, SFRI_RS16195, SFRI_RS17520, SFRI_RS17720, SFRI_RS18990, SFRI_RS19135, SFRI_RS20015, mtnC, SFRI_RS20880 -> LysR, substrate-binding
SFRI_RS01990, ilvY, SFRI_RS02570, SFRI_RS02815, SFRI_RS02835, SFRI_RS03895, SFRI_RS04025, SFRI_RS04050, SFRI_RS04210, SFRI_RS04265, SFRI_RS04690, punR, SFRI_RS06420, SFRI_RS07350, cysB, SFRI_RS08160, SFRI_RS08315, SFRI_RS09385, SFRI_RS09535, SFRI_RS10200, SFRI_RS10665, SFRI_RS11725, SFRI_RS11960, SFRI_RS12675, SFRI_RS12890, SFRI_RS12905, SFRI_RS13270, SFRI_RS14825, oxyR, SFRI_RS16195, SFRI_RS17520, SFRI_RS17720, SFRI_RS18990, SFRI_RS19135, SFRI_RS20015, SFRI_RS20880 -> LysR, substrate-binding
SFRI_RS01990, ilvY, SFRI_RS02570, SFRI_RS02815, SFRI_RS02835, SFRI_RS03895, SFRI_RS04025, SFRI_RS04050, SFRI_RS04210, SFRI_RS04265, punR, SFRI_RS06420, SFRI_RS07350, cysB, SFRI_RS08160, SFRI_RS08315, SFRI_RS09385, SFRI_RS09535, SFRI_RS11725, SFRI_RS11960, SFRI_RS12675, SFRI_RS12890, SFRI_RS12905, SFRI_RS13270, SFRI_RS14825, oxyR, SFRI_RS17520, SFRI_RS17720, SFRI_RS19135, SFRI_RS20015, SFRI_RS20880 -> LysR, substrate-binding
SFRI_RS01990, ilvY, SFRI_RS02570, SFRI_RS02815, SFRI_RS02835, SFRI_RS03895, SFRI_RS04025, SFRI_RS04050, SFRI_RS04210, punR, SFRI_RS06420, SFRI_RS07350, SFRI_RS08160, SFRI_RS09385, SFRI_RS09535, SFRI_RS11725, SFRI_RS11960, SFRI_RS12675, SFRI_RS12890, SFRI_RS12905, SFRI_RS13270, SFRI_RS14825, oxyR, SFRI_RS17520, SFRI_RS19135, SFRI_RS20015, SFRI_RS20880 -> LysR, substrate-binding
SFRI_RS02570, SFRI_RS02815, SFRI_RS02835, SFRI_RS03895, SFRI_RS04050, SFRI_RS04210, SFRI_RS06420, SFRI_RS07350, SFRI_RS08160, SFRI_RS09385, SFRI_RS09535, SFRI_RS11725, SFRI_RS11960, SFRI_RS12675, SFRI_RS12890, SFRI_RS12905, SFRI_RS13270, SFRI_RS17520, SFRI_RS19135, SFRI_RS20015, SFRI_RS20880 -> LysR, substrate-binding
SFRI_RS02570, SFRI_RS02835, SFRI_RS06420, SFRI_RS07350, SFRI_RS08160, SFRI_RS09535, SFRI_RS11960, SFRI_RS12890, SFRI_RS13270, SFRI_RS20880 -> LysR, substrate-binding
SFRI_RS02570, SFRI_RS02835, SFRI_RS06420, SFRI_RS09535, SFRI_RS11960 -> LysR, substrate-binding
SFRI_RS07350, SFRI_RS08160, SFRI_RS12890, SFRI_RS13270, SFRI_RS20880 -> LysR, substrate-binding
SFRI_RS02815, SFRI_RS03895, SFRI_RS04050, SFRI_RS04210, SFRI_RS09385, SFRI_RS11725, SFRI_RS12675, SFRI_RS17520, SFRI_RS19135, SFRI_RS20015 -> LysR, substrate-binding
SFRI_RS03895, SFRI_RS04210, SFRI_RS09385, SFRI_RS11725, SFRI_RS19135 -> LysR, substrate-binding
SFRI_RS06685, SFRI_RS21035, SFRI_RS13515, apaH, rapA -> SNF2, N-terminal, and ANK repeat
SFRI_RS04690, SFRI_RS10200, SFRI_RS10665, SFRI_RS16195, SFRI_RS18990 -> HTH-type transcriptional regulator YidZ, PBP2 domain, and Xenobiotic catabolic process
SFRI_RS01095, SFRI_RS01100, SFRI_RS01105, SFRI_RS09380, SFRI_RS16600, SFRI_RS16605 -> Mixed, incl. Pirin, and DoxX family
rlmM, SFRI_RS14390, SFRI_RS14395, SFRI_RS14400, SFRI_RS14405 -> Mixed, incl. FtsJ-like methyltransferase, and Peptidyl-lysine acetylation
SFRI_RS01545, SFRI_RS01550, SFRI_RS01555, SFRI_RS21840, SFRI_RS02575, SFRI_RS02580, SFRI_RS02585, SFRI_RS02590, punC, SFRI_RS08400 -> Mixed, incl. Drug resistance transporter Bcr/CmlA subfamily, and Response to acidic pH
SFRI_RS21840, SFRI_RS02575, SFRI_RS02580, SFRI_RS02585, SFRI_RS02590 -> Mixed, incl. Response to acidic pH, and UDP-N-acetylglucosamine biosynthetic process
SFRI_RS01545, SFRI_RS01550, SFRI_RS01555, punC, SFRI_RS08400 -> Drug resistance transporter Bcr/CmlA subfamily, and HTH-type transcriptional regulator YidZ, PBP2 domain
SFRI_RS00375, SFRI_RS01490, SFRI_RS01710, asnC, rluA, SFRI_RS02660, SFRI_RS02665, SFRI_RS04055, ybaK, SFRI_RS04535, SFRI_RS05960, SFRI_RS06710, SFRI_RS07575, SFRI_RS07580, SFRI_RS08260, SFRI_RS09690, SFRI_RS09695, smrA, SFRI_RS10435, SFRI_RS10810, SFRI_RS10815, SFRI_RS11975, SFRI_RS12745, SFRI_RS13280, SFRI_RS13285, SFRI_RS13290, feoB, SFRI_RS13430, SFRI_RS13435, SFRI_RS13440, SFRI_RS13445, SFRI_RS14230, tsaA, SFRI_RS14245, SFRI_RS15975, SFRI_RS16095, SFRI_RS16100, yjjX, SFRI_RS16400, SFRI_RS17460, SFRI_RS18495, SFRI_RS18505, SFRI_RS18510, SFRI_RS18535, SFRI_RS18690, SFRI_RS18745, SFRI_RS19635, SFRI_RS19670, rarD, SFRI_RS19875, SFRI_RS19880 -> Mostly uncharacterized, incl. LysE type translocator, and ArsR-like helix-turn-helix domain
SFRI_RS00375, SFRI_RS01490, SFRI_RS01710, asnC, rluA, SFRI_RS02660, SFRI_RS02665, SFRI_RS04055, ybaK, SFRI_RS04535, SFRI_RS05960, SFRI_RS06710, SFRI_RS07575, SFRI_RS07580, SFRI_RS08260, SFRI_RS10435, SFRI_RS11975, SFRI_RS12745, SFRI_RS15975, SFRI_RS16095, SFRI_RS16100, SFRI_RS17460, SFRI_RS18495, SFRI_RS18505, SFRI_RS18510, SFRI_RS19635, SFRI_RS19670, rarD, SFRI_RS19875, SFRI_RS19880 -> Mixed, incl. LysE type translocator, and ArsR-like helix-turn-helix domain
SFRI_RS01490, SFRI_RS01710, asnC, rluA, SFRI_RS02660, SFRI_RS02665, SFRI_RS05960, SFRI_RS06710, SFRI_RS07575, SFRI_RS07580, SFRI_RS08260, SFRI_RS11975, SFRI_RS12745, SFRI_RS15975, SFRI_RS16095, SFRI_RS16100, SFRI_RS19635, SFRI_RS19670, rarD -> Mixed, incl. LysE type translocator, and AsnC-type HTH domain
SFRI_RS05960, SFRI_RS06710, SFRI_RS07575, SFRI_RS07580, SFRI_RS08260, SFRI_RS11975, SFRI_RS12745, SFRI_RS15975, SFRI_RS16095, SFRI_RS16100, SFRI_RS19635 -> LysE type translocator, and CASTOR, ACT domain
SFRI_RS06710, SFRI_RS11975, SFRI_RS12745, SFRI_RS15975, SFRI_RS16095, SFRI_RS16100 -> LysE type translocator
SFRI_RS01490, SFRI_RS01710, asnC, rluA, SFRI_RS02660, SFRI_RS02665 -> AsnC-type HTH domain, and Pseudouridine synthase, RluA-like, conserved site
SFRI_RS00375, SFRI_RS04055, ybaK, SFRI_RS04535, SFRI_RS10435, SFRI_RS17460, SFRI_RS18495, SFRI_RS18505, SFRI_RS18510, SFRI_RS19875, SFRI_RS19880 -> Mixed, incl. HxlR-like helix-turn-helix, and Spermidine transport
SFRI_RS04535, SFRI_RS17460, SFRI_RS18495, SFRI_RS18505, SFRI_RS18510 -> HxlR-like helix-turn-helix, and KR domain
SFRI_RS09690, SFRI_RS09695, smrA, SFRI_RS10810, SFRI_RS10815, SFRI_RS13280, SFRI_RS13285, SFRI_RS13290, feoB, SFRI_RS13430, SFRI_RS13435, SFRI_RS13440, SFRI_RS13445, SFRI_RS14230, tsaA, SFRI_RS14245, yjjX, SFRI_RS16400, SFRI_RS18535, SFRI_RS18690, SFRI_RS18745 -> Mixed, incl. Peptidyl-prolyl cis-trans isomerase, PpiC-type, and Pentapeptide repeat
feoB, SFRI_RS13430, SFRI_RS13435, SFRI_RS13440, SFRI_RS13445, SFRI_RS14230, tsaA, SFRI_RS14245, yjjX, SFRI_RS16400, SFRI_RS18535, SFRI_RS18745 -> Mixed, incl. GNAT domain, and Iron ion homeostasis
feoB, SFRI_RS13430, SFRI_RS13435, SFRI_RS13440, SFRI_RS13445, SFRI_RS18535, SFRI_RS18745 -> Mixed, incl. PPIC-type PPIASE domain, and Transcriptional repressor, C-terminal
SFRI_RS14230, tsaA, SFRI_RS14245, yjjX, SFRI_RS16400 -> Mixed, incl. Disaccharide metabolic process, and Acetyltransferase (GNAT) domain
SFRI_RS10810, SFRI_RS10815, SFRI_RS13280, SFRI_RS13285, SFRI_RS13290, SFRI_RS18690 -> Pentapeptide repeat, and PPIC-type PPIASE domain
SFRI_RS02480, soxR, SFRI_RS08070, SFRI_RS08170, SFRI_RS08175, SFRI_RS18250, SFRI_RS18270, SFRI_RS18965, SFRI_RS19740, SFRI_RS19745, SFRI_RS19750, SFRI_RS19755 -> Mixed, incl. Glyoxalase/fosfomycin resistance/dioxygenase domain, and rRNA catabolic process
